Lipopolysaccharide Biosynthesis / Recycling in Rhodoferax fermentans JCM 7819
Subsystem of EMBL GEMs Rhodoferax fermentans JCM 7819, a genome-scale metabolic model of Rhodoferax fermentans JCM 7819. It holds 36 reactions and 29 genes.
The model file names no subsystems; reactions are grouped by the subsystem or pathway that their identifiers have in BiGG, VMH, KEGG or MetaCyc, so a group may be only a fragment of its pathway.

reaction | equation | compartment | EC | gene rule | PMID
3-deoxy -D-manno-octulosonic -acid 8-phosphate synthase | D-Arabinose 5-phosphate + H2O + Phosphoenolpyruvate → 3-Deoxy-D-manno-octulosonate 8-phosphate + Phosphate | cytosol | 2.5.1.55 | WP_078363372.1 | -
3-deoxy-manno-octulosonate-8-phosphatase | H2O + 3-Deoxy-D-manno-octulosonate 8-phosphate → 3-Deoxy-D-manno-2-octulosonate + Phosphate | cytosol | 3.1.3.45 | WP_078364676.1 | -
3-deoxy-manno-octulosonate cytidylyltransferase | CTP + 3-Deoxy-D-manno-2-octulosonate → CMP-3-deoxy-D-manno-octulosonate + Diphosphate | cytosol | 2.7.7.38 | WP_078363410.1 | -
3-deoxy-D-manno-octulosonic acid transferase | CMP-3-deoxy-D-manno-octulosonate + 2,3,2'3'-Tetrakis(beta-hydroxymyristoyl)-D-glucosaminyl-1,6-beta-D-glucosamine 1,4'-bisphosphate → CMP + H+ + KDO-lipid IV(A) | cytosol | 2.4.99.12 | WP_078366245.1 | -
3-deoxy-D-manno-octulosonic acid transferase | CMP-3-deoxy-D-manno-octulosonate + KDO-lipid IV(A) → CMP + H+ + KDO(2)-lipid IV(A) | cytosol | 2.4.99.13 | WP_078366245.1 | -
Endotoxin Synthesis (lauroyl transferase) | Dodecanoyl-ACP (n-C12:0ACP) + KDO(2)-lipid IV(A) → Acyl carrier protein + KDO(2)-lipid IV(A) with laurate | cytosol | 2.3.1.241 | WP_078364213.1 or WP_078364214.1 | -
UDP-N-acetylglucosamine acyltransferase | (R)-3-Hydroxytetradecanoyl-[acyl-carrier protein] + UDP-N-acetyl-D-glucosamine ⇌ Acyl carrier protein + UDP-3-O-(3-hydroxytetradecanoyl)-N-acetylglucosamine | cytosol | 2.3.1.129 | WP_078363246.1 or (WP_078363246.1 and WP_078364073.1) | -
UDP-3-O-acetylglucosamine deacetylase | H2O + UDP-3-O-(3-hydroxytetradecanoyl)-N-acetylglucosamine → Acetate + UDP-3-O-(3-hydroxytetradecanoyl)-D-glucosamine | cytosol | 3.5.1.108 | WP_078364368.1 | -
UDP-3-O-(3-hydroxymyristoyl)glucosamine acyltransferase | (R)-3-Hydroxytetradecanoyl-[acyl-carrier protein] + UDP-3-O-(3-hydroxytetradecanoyl)-D-glucosamine → Acyl carrier protein + H+ + UDP-2,3-bis(3-hydroxytetradecanoyl)glucosamine | cytosol | 2.3.1.191 | WP_078363248.1 | -
Lipid A disaccaride synthase | 2,3-Bis(3-hydroxytetradecanoyl)-beta-D-glucosaminyl 1-phosphate + UDP-2,3-bis(3-hydroxytetradecanoyl)glucosamine → H+ + Lipid A Disaccharide + UDP | cytosol | 2.4.1.182 | WP_078363245.1 | -
Tetraacyldisaccharide 4'kinase | ATP + Lipid A Disaccharide → ADP + H+ + 2,3,2'3'-Tetrakis(beta-hydroxymyristoyl)-D-glucosaminyl-1,6-beta-D-glucosamine 1,4'-bisphosphate | cytosol | 2.7.1.130 | WP_078363409.1 | -
UDP-sugar hydrolase | H2O + UDP-2,3-bis(3-hydroxytetradecanoyl)glucosamine → 2 H+ + 2,3-Bis(3-hydroxytetradecanoyl)-beta-D-glucosaminyl 1-phosphate + UMP | cytosol | 3.6.1.54 | WP_078365573.1 or WP_078366719.1 or WP_078367033.1 | -
Endotoxin Synthesis (myristoyl transferase) | KDO(2)-lipid IV(A) with laurate + Myristoyl-ACP (n-C14:0ACP) → Acyl carrier protein + KDO(2)-lipid (A) | cytosol | 2.3.1.243 | WP_078364213.1 | -
Heptosyltransferase I (LPS core synthesis) | ADP-L-glycero-D-manno-heptose + KDO(2)-lipid (A) → ADP + H+ + Heptosyl-kdo2-lipidA | cytosol | 2.4 | WP_078366246.1 | -
Heptosyltransferase II (LPS core synthesis) | ADP-L-glycero-D-manno-heptose + Heptosyl-kdo2-lipidA → ADP + H+ + Heptosyl-heptosyl-kdo2-lipidA | cytosol | 2 | WP_078365428.1 | -
Glucosyltransferase (LPS core synthesis) (glucosyl-(1->4Hep1)-heptosyl-(1->3)-heptosyl-(1->5)-kdo2-lipidA) | Heptosyl-heptosyl-kdo2-lipidA + UDPglucose → H+ + UDP + Glucosyl-heptosyl-heptosyl-kdo2-lipidA | cytosol | - | WP_078365831.1 | -
Heptosyltransferase (LPS core synthesis) (heptosyl-(1->3Hep2)-glucosyl-(1->4Hep1)-heptosyl-(1->3)-heptosyl-(1->5)-kdo2-lipidA) | ADP-L-glycero-D-manno-heptose + Glucosyl-heptosyl-heptosyl-kdo2-lipidA → ADP + H+ + Heptosyl-glucosyl-heptosyl-heptosyl-kdo2-lipidA | cytosol | - | - | -
Geobacter metallireucens modelified lipid A transport via ABC system (periplasm) | ATP [cytosol] + H2O [cytosol] + Heptosyl-glucosyl-heptosyl-heptosyl-kdo2-lipidA [cytosol] → ADP [cytosol] + H+ [cytosol] + Phosphate [cytosol] + Heptosyl-glucosyl-heptosyl-heptosyl-kdo2-lipidA [periplasm] | several | - | WP_078363875.1 | -
4-amino-4-deoxy-L-arabinotransferase (LPS lipid A modification, periplasmic face of membrane)) | Undecaprenyl phosphate-4-amino-4-deoxy-L-arabinose + Heptosyl-glucosyl-heptosyl-heptosyl-kdo2-lipidA → Undecaprenyl phosphate + 4-Amino-4-deoxy-L-arabinose modified core oligosaccharide lipid A (G. metallireducens, variant 1) | periplasm | - | - | -
G. metallireducens core lipid A transport via ABC system (periplasm to extracellular) | ATP [cytosol] + H2O [cytosol] + 4-Amino-4-deoxy-L-arabinose modified core oligosaccharide lipid A (G. metallireducens, variant 1) [periplasm] → ADP [cytosol] + H+ [cytosol] + Phosphate [cytosol] + 4-Amino-4-deoxy-L-arabinose modified core oligosaccharide lipid A (G. metallireducens, variant 1) [extracellular space] | several | - | - | -
Undecaprenyl phosphate transport (cytoplasm to periplasm) | Undecaprenyl phosphate [periplasm] → Undecaprenyl phosphate [cytosol] | several | - | - | -
Lipid A transport via ABC system (periplasm) | ATP [cytosol] + H2O [cytosol] + KDO(2)-lipid (A) [cytosol] → ADP [cytosol] + H+ [cytosol] + Phosphate [cytosol] + KDO(2)-lipid (A) [periplasm] | several | - | WP_078363875.1 or WP_078365832.1 | -
Lipid A transport via ABC system (periplasm to extracellular) | ATP [cytosol] + H2O [cytosol] + KDO(2)-lipid (A) [periplasm] → ADP [cytosol] + H+ [cytosol] + Phosphate [cytosol] + KDO(2)-lipid (A) [extracellular space] | several | - | - | -
Endotoxin Synthesis (palmitoleoyl ACP) | Cis-hexadec-9-enoyl-[acyl-carrier protein] (n-C16:1) + KDO(2)-lipid IV(A) → Acyl carrier protein + KDO(2)-lipid IV(A) with palmitoleoyl | cytosol | - | WP_078364213.1 | -
Endotoxin Synthesis (myristoyl transferase) | KDO(2)-lipid IV(A) with palmitoleoyl + Myristoyl-ACP (n-C14:0ACP) → Acyl carrier protein + Cold adapted KDO(2)-lipid (A) | cytosol | - | WP_078364213.1 | -
Lipid (cold) A transport via ABC system (periplasm) | ATP [cytosol] + H2O [cytosol] + Cold adapted KDO(2)-lipid (A) [cytosol] → ADP [cytosol] + H+ [cytosol] + Phosphate [cytosol] + Cold adapted KDO(2)-lipid (A) [periplasm] | several | - | WP_078365832.1 | -
Cold lipid A transport via ABC system (periplasm to extracellular) | ATP [cytosol] + H2O [cytosol] + Cold adapted KDO(2)-lipid (A) [periplasm] → ADP [cytosol] + H+ [cytosol] + Phosphate [cytosol] + Cold adapted KDO(2)-lipid (A) [extracellular space] | several | - | - | -
Cold lipid A transport via vector (periplasm to extracellular) | Cold adapted KDO(2)-lipid (A) [periplasm] → Cold adapted KDO(2)-lipid (A) [extracellular space] | several | - | - | -
Sedoheptulose 7-phosphate isomerase | Sedoheptulose 7-phosphate → D-Glycero-D-manno-heptose 7-phosphate | cytosol | 5.3.1.28 | WP_078364263.1 or WP_078366883.1 | -
D-glycero-D-manno-heptose 7-phosphate kinase | ATP + D-Glycero-D-manno-heptose 7-phosphate → ADP + D-Glycero-D-manno-heptose 1,7-bisphosphate + H+ | cytosol | - | WP_078363955.1 or WP_078364671.1 or WP_078366139.1 | -
D-glycero-D-manno-heptose 1,7-bisphosphate phosphatase | D-Glycero-D-manno-heptose 1,7-bisphosphate + H2O → D-Glycero-D-manno-heptose 1-phosphate + Phosphate | cytosol | - | WP_078364084.1 | -
D-glycero-D-manno-hepose 1-phosphate adenyltransferase | ATP + D-Glycero-D-manno-heptose 1-phosphate + H+ → ADP-D-glycero-D-manno-heptose + Diphosphate | cytosol | 2.7.7.70 | WP_078363955.1 or WP_078364671.1 or WP_078366139.1 | -
ADP-D-glycero-D-manno-heptose epimerase | ADP-D-glycero-D-manno-heptose → ADP-L-glycero-D-manno-heptose | cytosol | 5.1.3.20 | WP_078363956.1 | -
UDP-glucuronate C-4'' decarboxylase | NAD+ + UDP-D-glucuronate → CO2 + NADH + UDP-4-keto-pyranose | cytosol | 1.1.1.305 | - | -
UDP-4''-ketopentose:UDP-4-amino-4-deoxy-L-arabinose aminotransferase | L-Glutamate + UDP-4-keto-pyranose ⇌ 2-Oxoglutarate + Uridine 5''-diphospho-{beta}-4-deoxy-4-amino-L-arabinose | cytosol | 2.6.1.87 | WP_078364693.1 or WP_078365374.1 | -
Transport (cytoplasm to periplasm) | Undecaprenyl phosphate-4-amino-4-deoxy-L-arabinose [cytosol] → Undecaprenyl phosphate-4-amino-4-deoxy-L-arabinose [periplasm] | several | - | - | -